Pathway: Sphingolipid metabolism - Elizabethkingia meningoseptica
KEGG pathway emg00600
Organism: Elizabethkingia meningoseptica (Prokaryotes > Bacteria > Bacteroidota > Elizabethkingia)
Projected from a reference pathway through KEGG orthologs, so not all of it need apply to this organism.
Class: Metabolism > Lipid metabolism

Reactions
- Digalactosylceramide => Galactosylceramide. Digalactosylceramide + H2O <=> Galactosylceramide + D-Galactose (R04019, EC 3.2.1.22). Catalysed by alpha-galactosidase: BBD33_14110, BBD33_14140.
- Sulfatide => Galactosylceramide. Sulfatide + H2O <=> Galactosylceramide + Sulfate (R04856, EC 3.1.6.8). Catalysed by arylsulfatase A: BBD33_08295.
- Glucosylceramide => N-Acylsphingosine. Glucosylceramide + H2O <=> D-Glucose + N-Acylsphingosine (R01498, EC 3.2.1.45). Catalysed by glucosylceramidase: BBD33_04625.
- Lactosylceramide => Glucosylceramide. Lactosylceramide + H2O <=> Glucosylceramide + D-Galactose (R03355, EC 3.2.1.23). Catalysed by beta-galactosidase: BBD33_05745, BBD33_09840, BBD33_13280.
- Lactosylceramide sulfate => Lactosylceramide. Lactosylceramide sulfate + H2O <=> Lactosylceramide + Sulfate (R12961, EC 3.1.6.8). Catalysed by arylsulfatase A: BBD33_08295.
- Gangliotriaosylceramide-II3 sulfate => Lactosylceramide sulfate. Gangliotriaosylceramide-II3 sulfate + H2O <=> Lactosylceramide sulfate + N-Acetyl-D-galactosamine (R12963, EC 3.2.1.52). Catalysed by hexosaminidase: BBD33_07130, BBD33_15000, BBD33_11115, BBD33_02070.
- GM4 => Galactosylceramide. Galactosylceramide + N-Acetylneuraminate <=> GM4 + H2O (R04018, EC 3.2.1.18). Catalysed by sialidase-1: BBD33_05820.
- Globoside => alpha-D-Galactosyl-(1->4)-beta-D-galactosyl-(1->4)-beta-D-glucosyl-(1<->1)-ceramide. alpha-D-Galactosyl-(1->4)-beta-D-galactosyl-(1->4)-beta-D-glucosyl-(1<->1)-ceramide + N-Acetyl-D-galactosamine <=> Globoside + H2O (R04184, EC 3.2.1.52). Catalysed by hexosaminidase: BBD33_07130, BBD33_15000, BBD33_11115, BBD33_02070.
- alpha-D-Galactosyl-(1->4)-beta-D-galactosyl-(1->4)-beta-D-glucosyl-(1<->1)-ceramide => Lactosylceramide. alpha-D-Galactosyl-(1->4)-beta-D-galactosyl-(1->4)-beta-D-glucosyl-(1<->1)-ceramide + H2O <=> D-Galactose + Lactosylceramide (R03618, EC 3.2.1.22). Catalysed by alpha-galactosidase: BBD33_14110, BBD33_14140.
- N-Acetyl-D-galactosaminyl-(N-acetylneuraminyl)-D-galactosyl-D-glucosylceramide => GM3. N-Acetyl-D-galactosaminyl-(N-acetylneuraminyl)-D-galactosyl-D-glucosylceramide + H2O <=> GM3 + N-Acetyl-D-galactosamine (R04586, EC 3.2.1.52). Catalysed by hexosaminidase: BBD33_07130, BBD33_15000, BBD33_11115, BBD33_02070.
- GM3 => Lactosylceramide. Lactosylceramide + N-Acetylneuraminate <=> GM3 + H2O (R03491, EC 3.2.1.18). Catalysed by sialidase-1: BBD33_05820.
- GA2 => Lactosylceramide. GA2 + H2O <=> Lactosylceramide + N-Acetyl-D-galactosamine (R03492, EC 3.2.1.52). Catalysed by hexosaminidase: BBD33_07130, BBD33_15000, BBD33_11115, BBD33_02070.
- D-Glucosylsphingosine => Sphingosine. D-Glucosylsphingosine + H2O <=> D-Glucose + Sphingosine (R13178, EC 3.2.1.45). Catalysed by glucosylceramidase: BBD33_04625.
